S-adenosylmethioninamine biosynthesis in Phainopepla nitens

Class: Amine and polyamine biosynthesis. Proteins placed by automatic annotation (unreviewed entries).

Sub-pathway: S-adenosylmethioninamine from S-adenosyl-L-methionine
Step 1 of 1: adenosylmethionine decarboxylase (EC 4.1.1.50). Genes: Amd1 (PHANIT_R12217, A0A7L1TXT0)
  S-adenosyl-L-methionine + H(+) = S-adenosyl 3-(methylsulfanyl)propylamine + CO2 [RHEA:15981]
